# Amino sugar and nucleotide sugar metabolism - Sulfurospirillum deleyianum
KEGG pathway sdl00520
Organism: Sulfurospirillum deleyianum (Prokaryotes > Bacteria > Campylobacterota > Sulfurospirillum)
The steps and any description are KEGG's general ones. This genome's genes are matched to them by orthology.
Class: Metabolism > Glycan biosynthesis and metabolism

## UDP-MurNAc biosynthesis, Fru-6P => UDP-MurNAc (module M00995, complete in this genome)
Step 1: D-Fructose 6-phosphate => D-Glucosamine 6-phosphate. L-Glutamine + D-Fructose 6-phosphate <=> L-Glutamate + D-Glucosamine 6-phosphate (R00768, EC 2.6.1.16). Catalysed by glutamine---fructose-6-phosphate transaminase (isomerizing): Sdel_1689.
Step 2: D-Glucosamine 6-phosphate <=> alpha-D-Glucosamine 1-phosphate. alpha-D-Glucosamine 1-phosphate <=> D-Glucosamine 6-phosphate (R02060, EC 5.4.2.10). Catalysed by phosphoglucosamine mutase: Sdel_0078.
Step 3: alpha-D-Glucosamine 1-phosphate => N-Acetyl-alpha-D-glucosamine 1-phosphate. Acetyl-CoA + alpha-D-Glucosamine 1-phosphate <=> CoA + N-Acetyl-alpha-D-glucosamine 1-phosphate (R05332, EC 2.3.1.157). Catalysed by bifunctional UDP-N-acetylglucosamine pyrophosphorylase / glucosamine-1-phosphate N-acetyltransferase: Sdel_1123.
Step 4: N-Acetyl-alpha-D-glucosamine 1-phosphate => UDP-N-acetyl-alpha-D-glucosamine. UTP + N-Acetyl-alpha-D-glucosamine 1-phosphate <=> Diphosphate + UDP-N-acetyl-alpha-D-glucosamine (R00416, EC 2.7.7.23). Catalysed by bifunctional UDP-N-acetylglucosamine pyrophosphorylase / glucosamine-1-phosphate N-acetyltransferase: Sdel_1123.
Step 5: UDP-N-acetyl-alpha-D-glucosamine => UDP-N-acetyl-3-(1-carboxyvinyl)-D-glucosamine. Phosphoenolpyruvate + UDP-N-acetyl-alpha-D-glucosamine <=> UDP-N-acetyl-3-(1-carboxyvinyl)-D-glucosamine + Orthophosphate (R00660, EC 2.5.1.7). Catalysed by UDP-N-acetylglucosamine 1-carboxyvinyltransferase: Sdel_1282.
Step 6: UDP-N-acetyl-3-(1-carboxyvinyl)-D-glucosamine => UDP-N-acetylmuramate. UDP-N-acetylmuramate + NAD+ <=> UDP-N-acetyl-3-(1-carboxyvinyl)-D-glucosamine + NADH + H+ (R03191, EC 1.3.1.98). Catalysed by UDP-N-acetylmuramate dehydrogenase: Sdel_2239. Alternatively: UDP-N-acetylmuramate + NADP+ <=> UDP-N-acetyl-3-(1-carboxyvinyl)-D-glucosamine + NADPH + H+ (R03192, EC 1.3.1.98). Catalysed by UDP-N-acetylmuramate dehydrogenase: Sdel_2239.

## UDP-GlcA/GalA biosynthesis, UDP-Glc => UDP-GlcA => UDP-GalA (module M00999, complete in this genome)
Step 1: UDP-glucose => UDP-glucuronate. UDP-glucose + H2O + 2 NAD+ <=> UDP-glucuronate + 2 NADH + 2 H+ (R00286, EC 1.1.1.22). Catalysed by UDPglucose 6-dehydrogenase: Sdel_1795.
Step 2: UDP-glucuronate <=> UDP-D-galacturonate (R01385, EC 5.1.3.6). Catalysed by UDP-glucuronate 4-epimerase: Sdel_1792.

## UDP-Glc biosynthesis, Glc => UDP-Glc (module M00549, partly present)
Step 1: alpha-D-Glucose => alpha-D-Glucose 6-phosphate. Reaction R01786 or R02189. No gene is listed for this step.
Step 2: alpha-D-Glucose 6-phosphate <=> D-Glucose 1-phosphate. D-Glucose 1-phosphate <=> alpha-D-Glucose 6-phosphate (R00959, EC 5.4.2.2). Catalysed by phosphomannomutase / phosphoglucomutase: Sdel_1799.
Step 3: D-Glucose 1-phosphate <=> UDP-glucose. UTP + D-Glucose 1-phosphate <=> Diphosphate + UDP-glucose (R00289, EC 2.7.7.9). Catalysed by UTP--glucose-1-phosphate uridylyltransferase: Sdel_0044.

## GDP-Man biosynthesis, Man => GDP-Man (module M01015, partly present)
Step 1: D-Mannose => D-Mannose 6-phosphate. Reaction R01326. No gene is listed for this step.
Step 2: D-Mannose 6-phosphate <=> D-Mannose 1-phosphate (R01818, EC 5.4.2.8). Catalysed by phosphomannomutase / phosphoglucomutase: Sdel_1799.
Step 3: D-Mannose 1-phosphate <=> GDP-mannose. GTP + D-Mannose 1-phosphate <=> Diphosphate + GDP-mannose (R00885, EC 2.7.7.13). Catalysed by mannose-1-phosphate guanylyltransferase: Sdel_1791.

## Further reactions
* UDP-glucose <=> UDP-alpha-D-galactose (R00291, EC 5.1.3.2). Catalysed by UDP-glucose 4-epimerase: Sdel_1793.
* Chitobiose => N-Acetyl-D-glucosamine. Chitobiose + H2O <=> 2 N-Acetyl-D-glucosamine (R00022, EC 3.2.1.52). Catalysed by beta-N-acetylhexosaminidase: Sdel_1129.
* alpha-D-Glucose 6-phosphate <=> beta-D-Fructose 6-phosphate (R02740, EC 5.3.1.9). Catalysed by glucose-6-phosphate isomerase: Sdel_1108.
* alpha-D-Glucose 6-phosphate <=> D-Fructose 6-phosphate (R13199, EC 5.3.1.9). Catalysed by glucose-6-phosphate isomerase: Sdel_1108.
* GDP-L-fucose <=> GDP-4-dehydro-6-deoxy-D-mannose. GDP-L-fucose + NADP+ <=> GDP-4-dehydro-6-deoxy-D-mannose + NADPH + H+ (R05692, EC 1.1.1.271). Catalysed by GDP-L-fucose synthase: Sdel_1789.

## Other genes on the map
* Sdel_1783: WxcM-like protein [K13018; EC 2.3.1.201]
* Sdel_2208: UDP-N-acetylglucosamine 4,6-dehydratase [K15894; EC 4.2.1.115]
* Sdel_2209: UDP-4-keto-6-deoxy-N-acetylglucosamine4-aminotra nsferase [K15895; EC 2.6.1.92]
* Sdel_2212: pseudaminic acid biosynthesis N-acetyl transferase [K15896; EC 2.3.1.202]
* Sdel_2211: pseudaminic acid biosynthesis-associated protein PseG [K15897; EC 3.6.1.57]
* Sdel_2213: pseudaminic acid synthase [K15898; EC 2.5.1.97]
* Sdel_2210: pseudaminic acid CMP-transferase [K15899; EC 2.7.7.81]
* Sdel_1769: polysaccharide biosynthesis protein CapD [K15912; EC 4.2.1.135]
* Sdel_1790: GDP-mannose 4,6-dehydratase [K01711; EC 4.2.1.47]
* Sdel_1788: DegT/DnrJ/EryC1/StrS aminotransferase [K12452, K21131; EC 1.17.1.1, 4.2.1.168]

## Modules complete in this genome
* UDP-GlcNAc biosynthesis, prokaryotes, Fru-6P => UDP-GlcNAc (M00909)
* UDP-MurNAc biosynthesis, Fru-6P => UDP-MurNAc (M00995)
* UDP-GlcA/GalA biosynthesis, UDP-Glc => UDP-GlcA => UDP-GalA (M00999)
